XMP biosynthesis via de novo pathway in Chitinophaga cymbidii

Class: Purine metabolism. Proteins placed by automatic annotation (unreviewed entries).

Sub-pathway: XMP from IMP
Step 1 of 1: IMP dehydrogenase (EC 1.1.1.205). Genes: guaB (CCY01nite_22580, A0A512RJZ5)
  IMP + NAD(+) + H2O = XMP + NADH + H(+) [RHEA:11708]
